A KEGG organism pathway
Organism: Rosistilla ulvae (Prokaryotes > Bacteria > Planctomycetota > Rosistilla)
The steps and any description are KEGG's general ones. This genome's genes are matched to them by orthology.

Reactions:
- 5-Oxopentanoate <=> Glutarate. 5-Oxopentanoate + NAD+ + H2O <=> Glutarate + NADH + H+ (R02401, EC 1.2.1.20). Catalysed by succinate-semialdehyde dehydrogenase / glutarate-semialdehyde dehydrogenase: gabD1 (EC9_52230).
- Crotonoyl-CoA => (S)-3-Hydroxybutanoyl-CoA. (S)-3-Hydroxybutanoyl-CoA <=> Crotonoyl-CoA + H2O (R03026, EC 4.2.1.17). Catalysed by 3-hydroxyacyl-CoA dehydrogenase / enoyl-CoA hydratase / 3-hydroxybutyryl-CoA epimerase: fadJ (EC9_38470).
- (S)-3-Hydroxybutanoyl-CoA <=> Acetoacetyl-CoA. (S)-3-Hydroxybutanoyl-CoA + NAD+ <=> Acetoacetyl-CoA + NADH + H+ (R01975, EC 1.1.1.35). Catalysed by 3-hydroxyacyl-CoA dehydrogenase / enoyl-CoA hydratase / 3-hydroxybutyryl-CoA epimerase: fadJ.
- Acetoacetyl-CoA => Acetyl-CoA. 2 Acetyl-CoA <=> CoA + Acetoacetyl-CoA (R00238, EC 2.3.1.16, 2.3.1.9). Catalysed by acetyl-CoA C-acetyltransferase: thlA_1 (EC9_38160), thlA_2 (EC9_38480), thlA_3 (EC9_50280).
- L-2-Aminoadipate 6-semialdehyde <=> L-2-Aminoadipate (R13037). Catalysed by L-aminoadipate-semialdehyde dehydrogenase: gabD_2 (EC9_36160).
- [Dihydrolipoyllysine-residue succinyltransferase] S-glutaryldihydrolipoyllysine => Glutaryl-CoA. Glutaryl-CoA + Enzyme N6-(dihydrolipoyl)lysine <=> CoA + [Dihydrolipoyllysine-residue succinyltransferase] S-glutaryldihydrolipoyllysine (R02571, EC 2.3.1.61). Catalysed by 2-oxoglutarate dehydrogenase E2 component (dihydrolipoamide succinyltransferase): sucB (EC9_23750).
- Enzyme N6-(dihydrolipoyl)lysine => Enzyme N6-(lipoyl)lysine. Enzyme N6-(dihydrolipoyl)lysine + NAD+ <=> Enzyme N6-(lipoyl)lysine + NADH + H+ (R07618, EC 1.8.1.4). Catalysed by dihydrolipoyl dehydrogenase: lpdA (EC9_04080), lpd (EC9_06720).
- 4-Trimethylammoniobutanal => 4-Trimethylammoniobutanoate. 4-Trimethylammoniobutanal + NAD+ + H2O <=> 4-Trimethylammoniobutanoate + NADH + H+ (R03283, EC 1.2.1.3). Catalysed by aldehyde dehydrogenase (NAD+): aldA (EC9_11870), puuC (EC9_41930).

The pathway described above: Lysine degradation - Rosistilla ulvae
KEGG pathway ruv00310
Class: Metabolism > Amino acid metabolism
